# Phytohormone action > gibberellin > biosynthesis > gibberellin 3-oxidase

Organism: Amborella trichopoda
Source: MapMan bin assignment (PLAZA 5.0)

Genes assigned to this bin (1):
- ATR0083G068

Identifier: 11.6.1.6
Parent bin: Phytohormone action > gibberellin > biosynthesis
